Organism: Streptomyces typhae. Proteins placed by automatic annotation (unreviewed entries).

Sub-pathway: CO(2) and NH(3) from urea (urease route)
Step 1 of 1: urease (EC 3.5.1.5). Genes: ureA (GPA10_27295, A0A6L6X3E1), ureC (GPA10_27305, A0A6L6X429), ureB (GPA10_27300, A0A6L6X473), ureC (GPA10_34755, A0A6L6X7K1), ureA (GPA10_34760, A0A6L6X7Y2)
  urea + 2 H2O + H(+) = hydrogencarbonate + 2 NH4(+) [RHEA:20557]

Pathway: urea degradation (nitrogen metabolism) in Streptomyces typhae.
